1-deoxy-D-xylulose 5-phosphate biosynthesis in Halalkalibacter akibai JCM 9157

Class: Metabolic intermediate biosynthesis. Proteins placed by automatic annotation (unreviewed entries).

Sub-pathway: 1-deoxy-D-xylulose 5-phosphate from D-glyceraldehyde 3-phosphate and pyruvate
Step 1 of 1: 1-deoxy-D-xylulose-5-phosphate synthase (EC 2.2.1.7). Genes: dxs (JCM9157_3511, W4QW40)
  D-glyceraldehyde 3-phosphate + pyruvate + H(+) = 1-deoxy-D-xylulose 5-phosphate + CO2 [RHEA:12605]
